Organism: Obba rivulosa. Proteins placed by automatic annotation (unreviewed entries).

Sub-pathway: (S)-allantoin from urate
Step 1 of 3: factor independent urate hydroxylase (EC 1.7.3.3). Genes: OBBRIDRAFT_738704 (A0A8E2DHP9)
  urate + O2 + H2O = 5-hydroxyisourate + H2O2 [RHEA:21368]

Pathway: urate degradation (purine metabolism) in Obba rivulosa.
